Organism: Spirodela polyrhiza
Source: SpirodelaCyc enzyme list, placed on PMN pathways by enzyme name (computationally predicted pathway/genome database)

Steps:
1. ATP + L-aspartate + L-glutamine + H2O => AMP + diphosphate + L-asparagine + L-glutamate + H+ (EC 6.3.5.4)
   enzyme: L-aspartate:L-glutamine amido-ligase (AMP-forming), encoded by SPIPO16G0034300, SPIPO23G0036600, SPIPO2G0042500, SPIPO3G0107500

Genes (4): SPIPO16G0034300, SPIPO23G0036600, SPIPO2G0042500, SPIPO3G0107500

The pathway described above is: L-asparagine biosynthesis I

Identifier: ASPARAGINE-BIOSYNTHESIS
Pathway class: L-asparagine Biosynthesis
Part of: superpathway of L-asparagine biosynthesis
Linked pathways: L-aspartate -> L-aspartate biosynthesis
Evidence in the reference record: experimental

Summary (from the reference record of this pathway):
In addition to be a building block for protein synthesis, asparagine, along with glutamate, glutamine, and aspartate are used to transport nitrogen through out the plant, and they represent 70% total free amino acids in Arabidopsis. Nitrogen is first assimilated from the soil into glutamine and glutamate via glutamine synthetase and glutamate synthase, and later into aspartate and asparagine via aspartate aminotransferase and asparagine synthetase. There are six genes in Arabidopsis that encode aspartate aminotransferase, two for the cytosolic isoform (ASP2 and ASP4), two (ASP5 and AtAAT) for the chloroplast, one (ASP1) for mitochondrial, and one (ASP3) for peroxisomal. ASP2 encodes the major cytosolic isoform. It is responsible for synthesizing the bulk of aspartate in the light, which supplies the precursor for asparagine synthesis in the dark[PMID 12068109]. The chloroplast, mitochondrial and peroxisomal isoforms, along with malate dehydrogenase, are predicted to be involved in shuttling reducing powers (NADH) between subcellular compartments via the malate-aspartate shuttle[PMID 16623902]. There are three genes in Arabidopsis encoding asparagine synthetase. ASN1 and ASN2 are the predominantly expressed genes, and they are mainly detected in the shoots. ASN1 is indicated to be involved in asparagine synthesis in the dark, for nitrogen storage and transport. ASN2 is predicted to be involved in asparagine synthesis in the light, for protein biosynthesis, or for ammonia detoxification under ammonia rich conditions[PMID 9881155].
